A KEGG organism pathway
Organism: Amygdalobacter indicium (Prokaryotes > Bacteria > Clostridia > Amygdalobacter)
Genes are placed on KEGG's reference pathway by orthology. The organism may not use every step.
Only part of this genome's gene assignments is listed here.

[Genes]
- secA (PYS61_05975): preprotein translocase subunit SecA [K03070; EC 7.4.2.8]
- secE (PYS61_06395): preprotein translocase subunit SecE [K03073]
- secG (PYS61_06305): preprotein translocase subunit SecG [K03075]
- secY (PYS61_01265): preprotein translocase subunit SecY [K03076]
- lepB (PYS61_05475): signal peptidase I [K03100; EC 3.4.21.89]
- lepB (PYS61_05955): signal peptidase I [K03100; EC 3.4.21.89]
- lspA (PYS61_03560): signal peptidase II [K03101; EC 3.4.23.36]
- ffh (PYS61_05395): signal recognition particle protein [K03106; EC 3.6.5.4]
- ftsY (PYS61_05405): fused signal recognition particle receptor [K03110]
- yajC (PYS61_06185): preprotein translocase subunit YajC [K03210]
- secD (PYS61_04015): SecD/SecF fusion protein [K12257]

This pathway is Protein export - Amygdalobacter indicium.
KEGG pathway aim03060
Class: Genetic Information Processing > Folding, sorting and degradation
